Organism: Homo sapiens

Predicted complexes listed under this subunit:
[this subunit], SERINC2 [hu.MAP3]
[this subunit], ATP6V0A1 [hu.MAP2]
[this subunit], TCIRG1, ATP6V0A2 [hu.MAP3]
[this subunit], ATP6V1F, ATP6V0A1 [hu.MAP3]
ATP6AP2, [this subunit], ATP6V0A1 [hu.MAP3]
FLOT1, [this subunit], ATP6V0A1, ATP6V0A2 [hu.MAP]
[this subunit], ATP6V0A1, ATP6V0A2 [hu.MAP, hu.MAP2]
LEPR, MVD, [this subunit], SNX19, ATP6V0A1, ATP6V0A2 [hu.MAP2]
ATP6AP2, [this subunit], ZNF267, VMA21, VMA12, ATP6V0A1 [Compleat, NetworkBlast]
ATP6V0E1, ATP6AP2, AQP5, [this subunit], TCIRG1, KIAA2013, ATP6V0A1, ATP6V0A2 [hu.MAP3]
ATP6AP2, CLCN6, [this subunit], ATP6AP1, VMA21, VMA12, ATP6V0D2, ATP6V0A1, VMA22, TMCC3, ATP6V0A2 [hu.MAP2]
ATP6AP2, ATP6V0C, [this subunit], TCIRG1, ATP6AP1, VMA21, VMA12, ATP6V0D2, ATP6V0A1, VMA22, ATP6V0A2 [hu.MAP2]
LAMTOR5, ATP6AP2, ATP6V0C, LEPR, CLCN6, [this subunit], TCIRG1, ATP6AP1, VMA21, LAMTOR1, PLXDC2, VMA12, ATP6V0D2, MITD1, SNX19, ATP6V0A1, VMA22, SLC38A2, ATP6V0A2 [hu.MAP2]

Subunit: ATP6V0D1